Chromatin organisation > post-translational histone modification > histone lysine methylation > AOD group histone demethylase activities > lysine-specific demethylase (LDL/KDM1)
Pisum sativum, MapMan bin assignment (PLAZA 5.0)

Identifier: 12.3.3.7.1
Parent bin: Chromatin organisation > post-translational histone modification > histone lysine methylation > AOD group histone demethylase activities

Genes assigned to this bin (4):
- Psat6g005040
- Psat6g093120
- Psat1g039000
- Psat4g167240
